L-isoleucine biosynthesis in Hylemonella gracilis ATCC 19624

Class: Amino-acid biosynthesis. Proteins placed by automatic annotation (unreviewed entries).

Sub-pathway: 2-oxobutanoate from L-threonine
Step 1 of 1: threonine ammonia-lyase (EC 4.3.1.19). Genes: ilvA (HGR_10585, F3KUI3)
  L-threonine = 2-oxobutanoate + NH4(+) [RHEA:22108]

Sub-pathway: L-isoleucine from 2-oxobutanoate
Step 1 of 4: acetolactate synthase (EC 2.2.1.6). Genes: ilvH (HGR_11578, F3KV30), HGR_11583 (F3KV31)
  2 pyruvate + H(+) = (2S)-2-acetolactate + CO2 [RHEA:25249]
Step 2 of 4: ketol-acid reductoisomerase (NADP(+)) (EC 1.1.1.86); ketol-acid reductoisomerase [NAD(P)(+)] (EC 1.1.1.383). Genes: ilvC (HGR_11573, F3KV29)
  (2R)-2,3-dihydroxy-3-methylbutanoate + NADP(+) = (2S)-2-acetolactate + NADPH + H(+) [RHEA:22068]
  (2R,3R)-2,3-dihydroxy-3-methylpentanoate + NADP(+) = (S)-2-ethyl-2-hydroxy-3-oxobutanoate + NADPH + H(+) [RHEA:13493]
Step 3 of 4: dihydroxy-acid dehydratase (EC 4.2.1.9). Genes: ilvD (HGR_13924, F3KWE6)
  (2R,3R)-2,3-dihydroxy-3-methylpentanoate = (S)-3-methyl-2-oxopentanoate + H2O [RHEA:27694]
  (2R)-2,3-dihydroxy-3-methylbutanoate = 3-methyl-2-oxobutanoate + H2O [RHEA:24809]
Step 4 of 4: branched-chain-amino-acid transaminase (EC 2.6.1.42). Genes: ilvE (HGR_08509, F3KTC1)
  L-leucine + 2-oxoglutarate = 4-methyl-2-oxopentanoate + L-glutamate [RHEA:18321]
  L-valine + 2-oxoglutarate = 3-methyl-2-oxobutanoate + L-glutamate [RHEA:24813]
  L-isoleucine + 2-oxoglutarate = (S)-3-methyl-2-oxopentanoate + L-glutamate [RHEA:24801]
